Organism: Elsinoe ampelina. Proteins placed by automatic annotation (unreviewed entries).

Other members. Genes: BDZ85DRAFT_241820 (A0A6A6G3N5)

Pathway: protein lipoylation via exogenous pathway (protein modification) in Elsinoe ampelina.
